Pathway: Protein processing in endoplasmic reticulum - Chloroflexus aggregans
KEGG pathway cag04141
Organism: Chloroflexus aggregans (Prokaryotes > Bacteria > Chloroflexota > Chloroflexus)
The steps and any description are KEGG's general ones. This genome's genes are matched to them by orthology.
Class: Genetic Information Processing > Folding, sorting and degradation

The endoplasmic reticulum (ER) is a subcellular organelle where proteins are folded with the help of lumenal chaperones. Newly synthesized peptides enter the ER via the sec61 pore and are glycosylated. Correctly folded proteins are packaged into transport vesicles that shuttle them to the Golgi complex. Misfolded proteins are retained within the ER lumen in complex with molecular chaperones. Proteins that are terminally misfolded bind to BiP and are directed toward degradation through the proteasome in a process called ER-associated degradation (ERAD). Accumulation of misfolded proteins in the ER causes ER stress and activates a signaling pathway called the unfolded protein response (UPR). In certain severe situations, however, the protective mechanisms activated by the UPR are not sufficient to restore normal ER function and cells die by apoptosis.

[Genes]
- Cagg_2489: molecular chaperone HtpG [K04079]
